Organism: Litomosoides sigmodontis. Proteins placed by automatic annotation (unreviewed entries).

Member: fructose-bisphosphatase (EC 3.1.3.11). Genes: NLS_LOCUS1653 (A0A3P6U053)
  beta-D-fructose 1,6-bisphosphate + H2O = beta-D-fructose 6-phosphate + phosphate [RHEA:11064]
Member: triose-phosphate isomerase (EC 5.3.1.1). Genes: tpi (S6FMC3), NLS_LOCUS1841 (A0A3P6SY06)
  D-glyceraldehyde 3-phosphate = dihydroxyacetone phosphate [RHEA:18585]

Pathway: gluconeogenesis (carbohydrate biosynthesis) in Litomosoides sigmodontis.
